AGORA2 Barnesiella intestinihominis ERR1204051: Valine, leucine, and isoleucine metabolism
Organism: Barnesiella intestinihominis ERR1204051
20 reactions and 10 genes.

reaction | equation | compartment | EC | gene rule | PMID
(R)-2,3-Dihydroxy-3-methylpentanoate:NADP+ oxidoreductase | (R)-2,3-Dihydroxy-3-methylpentanoate + NADP+ <-> (R)-3-Hydroxy-3-methyl-2-oxopentanoate + H+ + NADPH | cytosol | 1.1.1.86 | ERR1204051.contigs.RAST.CDS.889 | -
(S)-2-Aceto-2-hydroxybutanoate isomerase | (S)-2-Aceto-2-hydroxybutanoate <-> (R)-3-Hydroxy-3-methyl-2-oxopentanoate | cytosol | 1.1.1.86, 5.4.99.3 | ERR1204051.contigs.RAST.CDS.889 | -
dihydroxy-acid dehydratase (2,3-dihydroxy-3-methylbutanoate) | (R)-2,3-Dihydroxy-3-methylbutanoate -> 3-methyl-2-oxobutanoate + H2O | cytosol | 4.2.1.9 | ERR1204051.contigs.RAST.CDS.893 | -
3-methyl-2-oxobutanoate synthase | 3-Carboxy-3-hydroxy-4-methylpentanoate + CoA + H+ <-> 3-methyl-2-oxobutanoate + Acetyl-CoA + H2O | cytosol | 2.3.3.13, 4.1.3.12 | ERR1204051.contigs.RAST.CDS.2719 | -
Valine Transaminase | 2-Oxoglutarate + L-valine <-> 3-methyl-2-oxobutanoate + L-glutamate | cytosol | 2.6.1.42, 2.6.1.6 | ERR1204051.contigs.RAST.CDS.1482 | -
Isoleucine Transaminase | 2-Oxoglutarate + L-isoleucine <-> 3-methyl-2-oxopentanoate + L-glutamate | cytosol | 2.6.1.42 | ERR1204051.contigs.RAST.CDS.1482 | -
2-oxoisovalerate dehydrogenase (acylating; 3-methyl-2-oxopentanoate) | 3-methyl-2-oxopentanoate + CoA + NAD+ -> 2-methylbutanoyl-CoA(4-) + CO2 + NADH | cytosol | 1.2.1.25 | - | -
Leucine Transaminase | 2-Oxoglutarate + L-leucine <-> 4-methyl-2-oxopentanoate + L-glutamate | cytosol | 2.6.1.42, 2.6.1.6, 2.6.1.67 | ERR1204051.contigs.RAST.CDS.1482 | -
2-oxoisovalerate dehydrogenase (acylating; 4-methyl-2-oxopentaoate) | 4-methyl-2-oxopentanoate + CoA + NAD+ <-> CO2 + Isovaleryl-CoA + NADH | cytosol | 1.2.1.25 | - | -
Dihydroxy-acid dehydratase (2,3-dihydroxy-3-methylpentanoate) | (R)-2,3-Dihydroxy-3-methylpentanoate -> 3-methyl-2-oxopentanoate + H2O | cytosol | 4.2.1.9 | ERR1204051.contigs.RAST.CDS.893 | -
3-isopropylmalate dehydrogenase (EC 1.1.1.85) | 3-Carboxy-2-hydroxy-4-methylpentanoate + NAD+ <-> 3-Carboxy-4-methyl-2-oxopentanoate + H+ + NADH | cytosol | 1.1.1.85 | ERR1204051.contigs.RAST.CDS.2723 | -
3-isopropylmalate dehydratase | 3-Carboxy-2-hydroxy-4-methylpentanoate <-> 2-Isopropylmaleate + H2O | cytosol | 4.2.1.33 | ERR1204051.contigs.RAST.CDS.2721 or ERR1204051.contigs.RAST.CDS.2720 or (ERR1204051.contigs.RAST.CDS.2720 and ERR1204051.contigs.RAST.CDS.2721) | -
2-isopropylmalate hydratase | 2-Isopropylmaleate + H2O <-> 3-Carboxy-3-hydroxy-4-methylpentanoate | cytosol | 4.2.1.33 | ERR1204051.contigs.RAST.CDS.2721 or ERR1204051.contigs.RAST.CDS.2720 or (ERR1204051.contigs.RAST.CDS.2720 and ERR1204051.contigs.RAST.CDS.2721) | -
ketol-acid reductoisomerase (2,3-dihydroxy-3-methylbutanoate) | (R)-2,3-Dihydroxy-3-methylbutanoate + NADP+ <-> (S)-2-Acetolactate + H+ + NADPH | cytosol | 1.1.1.86 | ERR1204051.contigs.RAST.CDS.889 | -
2-Acetolactate pyruvate-lyase (carboxylating) | (S)-2-Acetolactate + Thiamine diphosphate <-> Hydroxy ethyl Thiamin diphosphate + Pyruvate | cytosol | 2.2.1.6 | ERR1204051.contigs.RAST.CDS.891 and ERR1204051.contigs.RAST.CDS.892 | -
(S)-2-Aceto-2-hydroxybutanoate pyruvate-lyase (carboxylating) | 2-Oxobutanoate + Hydroxy ethyl Thiamin diphosphate <-> (S)-2-Aceto-2-hydroxybutanoate + Thiamine diphosphate | cytosol | 2.2.1.6 | ERR1204051.contigs.RAST.CDS.892 and ERR1204051.contigs.RAST.CDS.891 | -
pyruvatethiamin diphosphate acetaldehydetransferase | H+ + Pyruvate + Thiamine diphosphate -> CO2 + Hydroxy ethyl Thiamin diphosphate | cytosol | 2.2.1.6 | ERR1204051.contigs.RAST.CDS.892 and ERR1204051.contigs.RAST.CDS.891 | -
(S)-2-Acetolactate isomerase | (S)-2-Acetolactate <-> 2-Oxo-3-hydroxyisovalerate | cytosol | 5.4.99.3, 1.1.1.86 | ERR1204051.contigs.RAST.CDS.889 | -
ketol-acid reductoisomerase (2,3-dihydroxy-3-methylbutanoate) | (R)-2,3-Dihydroxy-3-methylbutanoate + NADP+ <-> 2-Oxo-3-hydroxyisovalerate + H+ + NADPH | cytosol | 1.1.1.86 | ERR1204051.contigs.RAST.CDS.889 | -
Methylmalonyl Coenzyme A Decarboxylase | H+ + (S)-methylmalonyl-CoA(5-) -> CO2 + Propanoyl-CoA | cytosol | 4.1.1.9 | ERR1204051.contigs.RAST.CDS.2072 | -